Protein biosynthesis > mRNA quality control > NGD No-Go Decay > Ribosome-associated Quality Control (RQC) complex > component RQC2
Lolium perenne, MapMan bin assignment (PLAZA 5.0)

Identifier: 17.3.3.2.3
Parent bin: Protein biosynthesis > mRNA quality control > NGD No-Go Decay > Ribosome-associated Quality Control (RQC) complex

Genes assigned to this bin (3):
- V3.Lp_chr1_0G14764
- V3.Lp_chr5_0G4144
- V3.Lp_scaffold_817G8
